Glycerolipid metabolism - Pandoraea sputorum
KEGG pathway pspu00561
Organism: Pandoraea sputorum (Prokaryotes > Bacteria > Betaproteobacteria > Pandoraea)
Derived from the reference map by orthology, which does not show that the pathway is active here.
Class: Metabolism > Lipid metabolism

Reactions
1-Acyl-sn-glycerol 3-phosphate => Phosphatidate. Phosphatidate + CoA <=> 1-Acyl-sn-glycerol 3-phosphate + Acyl-CoA (R02241, EC 2.3.1.51). Catalysed by 1-acyl-sn-glycerol-3-phosphate acyltransferase: NA29_00560, NA29_00865.
1-Acylglycerol => Glycerol. 1-Acylglycerol + H2O <=> Glycerol + Fatty acid (R01351, EC 3.1.1.23). Catalysed by acylglycerol lipase: NA29_21865.
Glycerol => sn-Glycerol 3-phosphate. ATP + Glycerol <=> ADP + sn-Glycerol 3-phosphate (R00847, EC 2.7.1.30). Catalysed by glycerol kinase: NA29_12435.
Acyl phosphate + sn-Glycerol 3-phosphate => 1-Acyl-sn-glycerol 3-phosphate. Acyl phosphate + sn-Glycerol 3-phosphate <=> 1-Acyl-sn-glycerol 3-phosphate + Orthophosphate (R12241, EC 2.3.1.275). Catalysed by acyl phosphate:glycerol-3-phosphate acyltransferase: NA29_24265.
1,2-Diacyl-sn-glycerol => Phosphatidate. ATP + 1,2-Diacyl-sn-glycerol <=> ADP + Phosphatidate (R02240, EC 2.7.1.107). Catalysed by diacylglycerol kinase (ATP): NA29_13250.
1,2-Diacyl-sn-glycerol => 1,2-Diacyl-3-alpha-D-glucosyl-sn-glycerol. UDP-glucose + 1,2-Diacyl-sn-glycerol <=> UDP + 1,2-Diacyl-3-alpha-D-glucosyl-sn-glycerol (R10850, EC 2.4.1.337). Catalysed by 1,2-diacylglycerol 3-alpha-glucosyltransferase/glucuronosyltransferase: NA29_13255.
D-Glyceraldehyde <=> D-Glycerate. D-Glyceraldehyde + NAD+ + H2O <=> D-Glycerate + NADH + H+ (R01752, EC 1.2.1.3). Catalysed by aldehyde dehydrogenase (NAD+): NA29_21645, NA29_10805, NA29_17045.
D-Glycerate => 2-Phospho-D-glycerate. D-Glycerate + ATP <=> 2-Phospho-D-glycerate + ADP (R08572, EC 2.7.1.165). Catalysed by glycerate 2-kinase: NA29_12415.
Acyl-[acyl-carrier protein] => Acyl phosphate. Acyl-[acyl-carrier protein] + Orthophosphate <=> Acyl phosphate + Acyl-carrier protein (R12240, EC 2.3.1.274). Catalysed by phosphate acyltransferase: NA29_25060.

Compounds on the reference map, across all species
UDP-glucose; Acyl-CoA; sn-Glycerol 3-phosphate; D-Glucose 1-phosphate; Glycerone phosphate; Glycerol; Fatty acid; Acyl-[acyl-carrier protein]; Glycerone; 3-Phospho-D-glycerate; D-Glycerate; Phosphatidate; Triacylglycerol; D-Glyceraldehyde; 2-Phospho-D-glycerate; 1,2-Diacyl-sn-glycerol; 1-Acyl-sn-glycerol 3-phosphate; 3-Hydroxypropanal; 1-Acylglycerol; Acyl phosphate; Propane-1,3-diol; 1,2-Diacyl-3-beta-D-galactosyl-sn-glycerol; 3-D-Glucosyl-1,2-diacylglycerol; 2-Acyl-3-O-(beta-D-galactosyl)-sn-glycerol; 1,2-Diacyl-3-[3-(alpha-D-N-acetylneuraminyl)-beta-D-galactosyl]-sn-glycerol; 3-beta-D-Galactosyl-sn-glycerol; Digalactosyl-diacylglycerol; Acyl1-monogalactosyl-diacylglycerol; Diglucosyldiacylglycerol; Glycerophosphoglycoglycerolipid; Lipoteichoic acid; 1,2-Diacyl-3-alpha-D-glucosyl-sn-glycerol; alpha-Kojibiosyldiacylglycerol; UDP-6-sulfoquinovose; Sulfoquinovosyldiacylglycerol; Glycerophosphoglycoglycerolipid; Lipoteichoic acid; 1,2-Diacyl-3-O-[beta-D-galactosyl-(1->6)-beta-D-galactosyl]-sn-glycerol

Related pathways
Glycolysis / Gluconeogenesis; Fatty acid degradation; Glycerophospholipid metabolism
